Tyrosine metabolism in Belnapia rosea CGMCC 1 10758
Subsystem of EMBL GEMs Belnapia rosea CGMCC 1 10758, a genome-scale metabolic model of Belnapia rosea CGMCC 1 10758. It holds 7 reactions and 8 genes.
The model file names no subsystems; reactions are grouped by the subsystem or pathway that their identifiers have in BiGG, VMH, KEGG or MetaCyc, so a group may be only a fragment of its pathway.

1. 4 Hydroxyphenylpyruvateoxygen oxidoreductase (34HPPOR), EC 1.13.11.27
   3-(4-Hydroxyphenyl)pyruvate + O2 => CO2 + Homogentisate  (cytosol)
   Genes: WP_090560557.1

2. Homogentisateoxygen 1 2 oxidoreductase  decyclizing (HGNTOR), EC 1.13.11.5
   O2 + Homogentisate => H+ + 4 Maleylacetoacetate  (cytosol)
   Genes: WP_090564924.1

3. Maleylacetoacetate isomerase (MACACI), EC 5.2.1.2
   4 Maleylacetoacetate => 4 Fumarylacetoacetate  (cytosol)
   Genes: WP_090562081.1

4. Fumarylacetoacetase (FUMAC), EC 3.7.1.2
   H2O + 4 Fumarylacetoacetate => Acetoacetate + Fumarate + H+  (cytosol)
   Genes: WP_090564922.1

5. 5 carboxymethyl 2 hydroxymuconate delta isomerase (5CM2HMUDI), EC 5.3.3.10
   5-Carboxymethyl-2-hydroxymuconate => 5-Carboxy-2-oxohept-3-enedioate  (cytosol)

6. 2-hydroxyhepta-2,4-diene-1,7-dioate isomerase (HHDDI)
   2-Hydroxyhepta-2-4-dienedioate <=> 2-Oxohept-3-ene-1,7-dioate  (cytosol)
   Genes: WP_090560396.1 or WP_090564230.1 or WP_090570163.1

7. 2-oxo-hept-3-ene-1,7-dioate hydratase (OHEDH), EC 4.2.1.-
   H2O + 2-Oxohept-3-ene-1,7-dioate => 2,4-Dihydroxyhept-2-enedioate  (cytosol)
   Genes: WP_090561461.1